MapMan bin: Photosynthesis > photophosphorylation > chlororespiration > NADH dehydrogenase-like (NDH) complex > subcomplex A > component NdhK
Species: Cucumis sativus
Database: MapMan bin assignment (MapMan store resource 536)
Identifier: 1.1.8.1.2.4
Parent bin: Photosynthesis > photophosphorylation > chlororespiration > NADH dehydrogenase-like (NDH) complex > subcomplex A

Genes assigned to this bin (1):
- yp_247603.1
